A KEGG organism pathway
Organism: Leptonychotes weddellii (Weddell seal) (Eukaryotes > Animals > Mammals > Carnivora)
The steps and any description are KEGG's general ones. This genome's genes are matched to them by orthology.

[Interactions and regulation (reference wiring, genes placed by orthology)]
ELF1/ELF4/ELF2 induces expression of CASP7.
PRDX2/PRDX4/102738530 [PRDX2_4] inhibits XIAP.
XIAP inhibits CASP7.
CASP7 inhibits BTF3L4/BTF3, LMNB1/LMNB2, EIF5 and PARP1.
EIF2AK3 activates ATF4.
ATF4 inhibits and represses expression of XIAP.
HTRA2 inhibits XIAP.
CASP8 activates CASP7.
KRAS activates BRAF.
BRAF activates MAPK1/MAPK3.
The complex of STK3 + SAV1 + LATS1/LATS2 inhibits and represses expression of XIAP.
MAP3K5 indirectly activates MAPK10/MAPK8.
MAPK10/MAPK8 activates JUN by phosphorylation.
JUN induces expression of DUSP10/102736999 [DUSP10].
DUSP10/102736999 [DUSP10] inhibits MAPK10/MAPK8.
ATM activates TP63.
ATR activates TP63.
TRAF6 activates the complex of TAB2 + MAP3K7.
MAP3K7 activates MAP2K7 by phosphorylation.
MAP2K7 activates MAPK10/MAPK8 by phosphorylation.

[Genes]
BTF3L4 (102737571): transcription factor BTF3 homolog 4 [K01527]
BTF3 (102743826): transcription factor BTF3 isoform X3 [K01527]
APAF1 (102729908): apoptotic protease-activating factor 1 [K02084]
BOK (102737864): Bcl-2-related ovarian killer protein [K02561]
TRAF6 (102728739): TNF receptor-associated factor 6 [K03175; EC 2.3.2.27]
EIF5 (102730173): translation initiation factor 5 [K03262]
PRDX2 (102737554): peroxiredoxin-2 [K03386; EC 1.11.1.24]
102738530: peroxiredoxin-2-like [K03386; EC 1.11.1.24]
PRDX4 (102750300): peroxiredoxin-4 isoform X1 [K03386; EC 1.11.1.24]
BRAF (102748850): serine/threonine-protein kinase B-raf isoform X1 [K04365; EC 2.7.11.1]
MAPK1 (102727849): mitogen-activated protein kinase 1 [K04371; EC 2.7.11.24]
MAPK3 (102730012): mitogen-activated protein kinase 3 [K04371; EC 2.7.11.24]
ATF4 (102744591): cyclic AMP-dependent transcription factor ATF-4 [K04374]
CASP7 (102730488): caspase-7 [K04397; EC 3.4.22.60]
CASP8 (102733039): caspase-8 [K04398; EC 3.4.22.61]
TAB2 (102732150): TGF-beta-activated kinase 1 and MAP3K7-binding protein 2 [K04404]
STK3 (102732656): serine/threonine-protein kinase 3 isoform X1 [K04412]
MAP3K5 (102738241): mitogen-activated protein kinase kinase kinase 5 [K04426; EC 2.7.11.25]
MAP3K7 (102741918): mitogen-activated protein kinase kinase kinase 7 [K04427; EC 2.7.11.25]
MAP2K7 (102744013): dual specificity mitogen-activated protein kinase kinase 7 isoform X1 [K04431; EC 2.7.12.2]
MAPK10 (102733548): mitogen-activated protein kinase 10 isoform X1 [K04440; EC 2.7.11.24]
MAPK8 (102739504): mitogen-activated protein kinase 8 isoform X1 [K04440; EC 2.7.11.24]
JUN (102727222): transcription factor AP-1 [K04448]
XIAP (102746601): E3 ubiquitin-protein ligase XIAP isoform X1 [K04725; EC 2.3.2.27]
ATM (102729871): serine-protein kinase ATM isoform X1 [K04728; EC 2.7.11.1]
TSPO2 (102725581): translocator protein [K05770]
TSPO (102741874): translocator protein [K05770]
MFN2 (102729614): mitofusin-2 [K06030; EC 3.6.5.-]
ATR (102744201): serine/threonine-protein kinase ATR [K06640; EC 2.7.11.1]
LMNB1 (102745662): lamin B [K07611]
LMNB2 (102748931): lamin B [K07611]
KRAS (102727145): GTPase KRas [K07827]
RHOT1 (102745784): mitochondrial Rho GTPase 1 [K07870; EC 3.6.5.-]
HTRA2 (102732477): serine protease HTRA2, mitochondrial [K08669; EC 3.4.21.108]
102725978: cytochrome c [K08738]
102726669: cytochrome c [K08738]
CYCS (102750923): cytochrome c [K08738]
LATS1 (102744631): serine/threonine-protein kinase LATS1 [K08791; EC 2.7.11.1]
LATS2 (102750865): serine/threonine-protein kinase LATS2 [K08791; EC 2.7.11.1]
EIF2AK3 (102733786): eukaryotic translation initiation factor 2-alpha kinase 3 [K08860; EC 2.7.11.1]
ELF1 (102727230): E74-like factor 1/2/4 [K09428]
ELF4 (102734366): E74-like factor 1/2/4 [K09428]
ELF2 (102736075): E74-like factor 1/2/4 [K09428]
TP63 (102732195): tumor protein p63 [K10149]
BIRC6 (102736443): baculoviral IAP repeat-containing protein 6 [K10586; EC 2.3.2.23]
SAV1 (102737859): protein salvador homolog 1 isoform X1 [K16686]
DNM1L (102732121): dynamin-1-like protein isoform X1 [K17065; EC 3.6.5.5]
DUSP10 (102728463): dual specificity protein phosphatase 10 isoform X1 [K20216; EC 3.1.3.16, 3.1.3.48]
102736999: dual specificity protein phosphatase 10-like [K20216; EC 3.1.3.16, 3.1.3.48]
PARP1 (102745183): poly [ADP-ribose] polymerase 1 [K24070; EC 2.4.2.30]

The pathway described above: Apoptosis - fly - Leptonychotes weddellii (Weddell seal)
KEGG pathway lww04214
Class: Cellular Processes > Cell growth and death
